Protoheme biosynthesis in Brachyspira hyodysenteriae WA1

Class: Porphyrin-containing compound metabolism. Proteins placed by automatic annotation (unreviewed entries).

Sub-pathway: protoheme from protoporphyrin-IX
Step 1 of 1: protoporphyrin ferrochelatase (EC 4.98.1.1); coproporphyrin ferrochelatase (EC 4.99.1.9). Genes: hemH (BHWA1_00920, A0A3B6VD29)
  heme b + 2 H(+) = protoporphyrin IX + Fe(2+) [RHEA:22584]
  Fe-coproporphyrin III + 2 H(+) = coproporphyrin III + Fe(2+) [RHEA:49572]
